RNA processing
Oryza sativa Japonica Group, MapMan bin assignment (MapMan store resource 541)

Identifier: 16
Child terms with annotated genes: RNA processing > pre-RNA splicing (175); RNA processing > RNA modification (151); RNA processing > RNA export (38); RNA processing > RNA homeostasis (148); RNA processing > mRNA silencing (59); RNA processing > organelle machinery (161)

RNA processing > pre-RNA splicing (175):
LOC4329810, LOC4340353, LOC9270807, LOC_Os06g32230, LOC9268567, LOC4351215, LOC4328251, LOC_Os03g53220, LOC4349020, LOC4348949, LOC4338552, LOC4345436, LOC4332960, LOC4338942, LOC4323935, LOC_Os02g04950, LOC4332209, LOC4351124, LOC4347641, LOC4342372, LOC107275752, LOC4338670, LOC9268114, LOC4344682, LOC4345578,
LOC_Os01g41670, LOC4332320, LOC9268085, LOC4328133, LOC4340375, LOC4334674, LOC107275966, LOC9268869, LOC4324080, LOC4326619, LOC4347560, LOC4348844, LOC4332806, LOC4337900, LOC4335542, LOC4332045, LOC4337303, LOC4328823, LOC4327802, LOC4335963, LOC4328504, LOC4330796, LOC4347985, LOC4347779, LOC4344474,
LOC4332350, LOC112936008, LOC4326227, LOC4329951, LOC4338298, LOC4350981, LOC4337305, LOC4328860, LOC_Os05g06280, LOC4332999, LOC4342926, LOC4338385, LOC4328008, LOC_Os12g04940, LOC4334750, LOC4332256, LOC4332476, LOC4332557, LOC_Os04g28170, LOC4325074, LOC4352925, LOC4328900, LOC4328284, LOC4330165, LOC4343339,
LOC4333045, LOC4342038, LOC4334819, LOC_Os06g33250, LOC4329449, LOC4347640, LOC4344666, LOC_Os01g21420, LOC4338675, LOC4333092, LOC9271802, LOC_Os01g47750, AIP2, LOC107275418, LOC4345455, LOC4329919, LOC4332277, LOC4340741, LOC4351052, LOC9269917, LOC4345702, LOC4328484, LOC4337198, LOC4326744, LOC4344009,
LOC4332022, LOC4331222, LOC4344572, LOC4333731, LOC4337897, LOC4333915, LOC_Os02g05410, LOC4334543, LOC4324760, LOC4349762, LOC4342599, LOC4344088, LOC4344716, LOC4344803, LOC4332206, LOC4345304, LOC4337644, LOC4346506, LOC4328024, LOC4341492, LOC107277487, LOC_Os02g27790, LOC4339810, LOC4348798, LOC4342102,
LOC4348939, LOC4330968, LOC4344256, LOC4341706, LOC_Os04g39444, LOC4328158, LOC4339621, LOC4332645, LOC4352794, LOC4345664, LOC4332713, LOC4329300, LOC4332903, LOC9268087, LOC4329902, LOC4339866, LOC4347019, LOC4329674, LOC4340263, LOC4328958, LOC_Os01g73604, LOC4332781, LOC4344809, LOC4327991, LOC4351510,
LOC107275655, LOC4348007, AIP1, LOC112936013, LOC_Os06g12910, LOC4334964, LOC4348184, LOC4332334, LOC4338563, LOC4327109, LOC_Os01g16010, LOC4339977, LOC4326991, LOC4328237, LOC_Os01g15860, LOC_Os01g49270, LOC4343144, LOC4350305, LOC4340248, LOC4346231, LOC4346374, LOC4330603, LOC_Os06g32150, LOC4343870, LOC4348330

RNA processing > RNA modification (151):
LOC107275815, LOC107276136, LOC107277724, LOC107281123, LOC4323885, LOC4324012, LOC4324242, LOC4324278, LOC4324378, LOC4324714, LOC4325283, LOC4325487, LOC4325772, LOC4326768, LOC4326867, LOC4326985, LOC4327311, LOC4327796, LOC4328418, LOC4328713, LOC4328733, LOC4328790, LOC4328994, LOC4329515, LOC4329664,
LOC4330262, LOC4330284, LOC4330585, LOC4330741, LOC4330785, LOC4330815, LOC4330921, LOC4331280, LOC4331367, LOC4331587, LOC4331618, LOC4331683, LOC4331975, LOC4332221, LOC4332448, LOC4332490, LOC4332656, LOC4332682, LOC4332779, LOC4332977, LOC4333042, LOC4333278, LOC4333961, LOC4334092, LOC4334103,
LOC4334149, LOC4334353, LOC4334816, LOC4334938, LOC4334955, LOC4334996, LOC4335364, LOC4335406, LOC4335469, LOC4335490, LOC4335891, LOC4336488, LOC4336659, LOC4336934, LOC4337444, LOC4337445, LOC4337559, LOC4337577, LOC4337939, LOC4338033, LOC4338260, LOC4339079, LOC4339300, LOC4339440, LOC4340053,
LOC4340509, LOC4340601, LOC4340886, LOC4341029, LOC4341760, LOC4341840, LOC4342000, LOC4342049, LOC4342081, LOC4342510, LOC4343175, LOC4343952, LOC4344032, LOC4344179, LOC4344356, LOC4344390, LOC4344765, LOC4344818, LOC4344833, LOC4344968, LOC4345502, LOC4345871, LOC4345901, LOC4346062, LOC4346132,
LOC4346283, LOC4346373, LOC4346442, LOC4346985, LOC4347121, LOC4347343, LOC4347736, LOC4347878, LOC4347905, LOC4348435, LOC4348657, LOC4348695, LOC4348759, LOC4348994, LOC4349529, LOC4349753, LOC4349880, LOC4349898, LOC4349923, LOC4350086, LOC4350746, LOC4351115, LOC4351476, LOC4351607, LOC4351627,
LOC4351650, LOC4351709, LOC4351716, LOC4352512, LOC4352587, LOC4352669, LOC4352752, LOC9266269, LOC9266673, LOC9267107, LOC9267457, LOC9268632, LOC9269193, LOC9269203, LOC9269812, LOC9269998, LOC9270169, LOC9270395, LOC9271052, LOC9271157, LOC9271204, LOC9272301, LOC9272465, LOC9272617, LOC_Os02g20330,
LOC_Os11g34820

RNA processing > RNA export (38):
- LOC4344717 (THO complex subunit 7B)
- LOC4331680 (DEAD-box ATP-dependent RNA helicase 38-like)
- LOC4331248 (zinc finger CCCH domain-containing protein 19-like)
- LOC4324336 (THO complex subunit 2)
- LOC4340675 (THO complex subunit 4D)
- LOC4325820 (protein HASTY 1)
- LOC4331353 (THO complex subunit 1)
- LOC4346861 (THO complex subunit 6)
- LOC4329963 (nuclear cap-binding protein subunit 2-like)
- LOC4332850 (SAC3 family protein C)
- LOC4332822 (nuclear cap-binding protein subunit 1-like)
- LOC4326736 (SMR domain-containing protein At5g58720)
- LOC4324680 (uncharacterized LOC4324680)
- LOC4337362 (zinc finger CCCH domain-containing protein 32-like)
- LOC4345621 (THO complex subunit 4D)
- LOC4337959 (zinc finger CCCH domain-containing protein 34-like)
- LOC4349526 (THO complex subunit 4A)
- LOC107278765 (SAC3 family protein B)
- LOC4339657 (THO complex subunit 7A)
- LOC4346949 (enhanced ethylene response protein 5)
- LOC4342793 (THO complex subunit 4A)
- LOC4348517 (probable calcium-binding protein CML8)
- LOC4346657 (THO complex subunit 3)
- LOC4330841 (THO complex subunit 5A)
- LOC4327459 (SAC3 family protein A)
- AIP1 (DEAD-box ATP-dependent RNA helicase 56-like)
- AIP2 (DEAD-box ATP-dependent RNA helicase 15-like)
- LOC4345412 (uncharacterized LOC4345412)
- LOC4325173 (protein DELETION OF SUV3 SUPPRESSOR 1(I))
- LOC9270017 (SAC3 family protein A)
- LOC4343885 (exportin-T-like)
- LOC4332426 (THO complex subunit 4A)
- LOC4329863 (mRNA export factor GLE1)
- LOC4344328 (nuclear pore complex protein NUP214)
- LOC4330105 (putative nuclear RNA export factor SDE5)
- LOC4332457 (protein MODIFIER OF SNC1 11)
- LOC4326461 (uncharacterized LOC4326461)
- LOC4351236 (THO complex subunit 4A)

RNA processing > RNA homeostasis (148):
EIF4A3A, LOC107275761, LOC107276797, LOC107277261, LOC4324091, LOC4324370, LOC4324661, LOC4324698, LOC4324917, LOC4324952, LOC4325103, LOC4325104, LOC4325141, LOC4325197, LOC4325394, LOC4325536, LOC4325594, LOC4325901, LOC4326095, LOC4326141, LOC4326212, LOC4326389, LOC4326511, LOC4326641, LOC4327304,
LOC4327816, LOC4327851, LOC4327885, LOC4328119, LOC4328199, LOC4328375, LOC4329076, LOC4329282, LOC4329411, LOC4329480, LOC4329508, LOC4329627, LOC4329718, LOC4330058, LOC4330120, LOC4330568, LOC4330762, LOC4330931, LOC4331069, LOC4331133, LOC4331200, LOC4331296, LOC4331469, LOC4331494, LOC4331677,
LOC4331740, LOC4331788, LOC4332324, LOC4332988, LOC4333125, LOC4333271, LOC4333273, LOC4333283, LOC4333598, LOC4333810, LOC4333834, LOC4333840, LOC4334027, LOC4334044, LOC4334408, LOC4334528, LOC4334709, LOC4334824, LOC4335338, LOC4335600, LOC4335928, LOC4335992, LOC4336371, LOC4336421, LOC4336501,
LOC4336732, LOC4336848, LOC4337064, LOC4337147, LOC4337409, LOC4337561, LOC4337692, LOC4337757, LOC4338037, LOC4338603, LOC4338860, LOC4339144, LOC4339379, LOC4339423, LOC4339434, LOC4339782, LOC4339915, LOC4340825, LOC4341097, LOC4341610, LOC4342177, LOC4342837, LOC4343292, LOC4343641, LOC4343757,
LOC4343835, LOC4343900, LOC4343967, LOC4343992, LOC4344226, LOC4344462, LOC4344519, LOC4344581, LOC4344847, LOC4345227, LOC4345656, LOC4346063, LOC4346201, LOC4346519, LOC4347299, LOC4347571, LOC4347708, LOC4347709, LOC4348610, LOC4349053, LOC4349220, LOC4349816, LOC4349924, LOC4350201, LOC4350355,
LOC4350940, LOC4351059, LOC4351244, LOC4351547, LOC4352037, LOC4352343, LOC4352539, LOC9266451, LOC9268289, LOC9268439, LOC9268788, LOC9269039, LOC9269121, LOC9269241, LOC9269825, LOC9270208, LOC9270665, LOC9270800, LOC9272729, LOC_Os01g36570, LOC_Os03g44944, LOC_Os07g43600, MAGO2

RNA processing > mRNA silencing (59):
LOC4346696 LOC9269490 LOC4349575 LOC4339504 LOC136355971 LOC4347062 LOC107277028 LOC4333866 LOC4330806 LOC4328304 LOC4347527 LOC4332026 LOC4338690 LOC4331253 LOC4341077 LOC4335508 LOC4351288 LOC4339499 LOC4351312 LOC4340493 LOC4330783 LOC4327467 LOC4338371 LOC4337826 LOC4323938
LOC4349599 LOC4331440 LOC4351726 LOC4330281 LOC4333337 LOC4328935 LOC4337228 LOC9270411 LOC4336362 LOC4342138 LOC4338523 LOC4348920 LOC4346039 LOC4334469 LOC4327169 LOC112938316 LOC4329353 LOC4344291 LOC4351987 LOC4351724 LOC9268265 LOC4342471 LOC9269093 LOC4330691 LOC4340961
LOC4325820 LOC4340510 LOC4332766 LOC_Os04g59494 LOC9270793 LOC4324620 LOC4348226 LOC4333232 LOC9267985

RNA processing > organelle machinery (161):
LOC4330670, LOC4340340, LOC4344632, LOC_Os10g21194, LOC4347871, LOC4349873, LOC4339664, LOC4328440, LOC4349362, LOC4330860, LOC4336884, LOC4347529, LOC4334412, LOC4345271, LOC4343831, LOC4346456, LOC4326994, LOC9268630, LOC4341730, LOC4342243, LOC9272050, LOC_Os02g22070, LOC9267369, LOC107276689, LOC4325389,
LOC4348732, LOC4351578, LOC4339443, LOC4350793, LOC4351063, LOC4341078, LOC4329586, LOC4352769, q8hcn2|q8hcn2_orysj, LOC4326879, LOC107277421, LOC4327722, LOC4342717, LOC4339896, LOC9267287, LOC4330315, LOC4329995, LOC4327567, LOC_Os04g16734, LOC_Os12g04110, LOC4349253, LOC4345533, LOC4339686, LOC4336558, LOC4349434,
LOC4344836, LOC4341594, LOC4350082, LOC4332957, LOC4324682, LOC4343532, LOC4329703, LOC4348309, LOC4345375, LOC9269748, LOC107277417, LOC4342742, LOC4330618, LOC4334352, LOC4338743, LOC4333327, LOC4327403, LOC107277967, LOC4351621, LOC4342438, LOC4331793, LOC9272531, LOC4343774, LOC4332620, LOC4342622,
LOC4343540, LOC4351584, LOC4339932, LOC4334649, LOC9267240, LOC4324854, LOC4325508, LOC4341929, LOC4343818, LOC4326221, LOC4342497, LOC9267950, LOC4324537, LOC4350607, LOC4334509, LOC4332063, LOC4334814, LOC4336229, LOC4338098, LOC4344262, LOC4331763, LOC4332828, LOC4344860, LOC4344631, LOC4349098,
LOC4325366, LOC4336112, LOC4352083, LOC4350825, LOC4334314, LOC4334962, LOC4327605, LOC4333891, LOC4330440, LOC4337079, LOC4324334, LOC4352279, LOC9268954, LOC4339890, LOC4349537, LOC_Os04g09530, LOC4329053, LOC4330635, LOC107276991, LOC4337454, LOC4348935, LOC4334111, LOC4327084, LOC_Os03g62400, LOC4327881,
LOC4336394, LOC112936097, LOC4338774, LOC4342714, LOC4328959, LOC4346006, LOC4352050, LOC4336891, LOC4341020, LOC4346294, LOC4351246, LOC4333869, LOC_Os04g35610, LOC4339520, LOC107275931, LOC4342387, LOC4327638, LOC4344238, LOC4347047, LOC4337792, LOC4344001, LOC4325231, LOC4343537, LOC4342984, LOC4340839,
LOC4344787, LOC4330939, p0c383|matk_orysj, LOC4327482, LOC4323881, LOC4328786, LOC4326909, LOC4336824, LOC4336989, LOC4336227, LOC4324446
